# Galactose metabolism - Petromyzon marinus (sea lamprey)
KEGG pathway pmrn00052
Organism: Petromyzon marinus (sea lamprey) (Eukaryotes > Animals > other Vertebrates > Jawless fishes)
Projected from a reference pathway through KEGG orthologs, so not all of it need apply to this organism.
Class: Metabolism > Carbohydrate metabolism

## Galactose degradation, Leloir pathway, galactose => alpha-D-glucose-1P (module M00632, partly present)
(1) D-Galactose <=> alpha-D-Galactose (R10619, EC 5.1.3.3). Catalysed by aldose 1-epimerase: GALM (116953830).
(2) alpha-D-Galactose => alpha-D-Galactose 1-phosphate. Reaction R01092. No gene is listed for this step.
(3) alpha-D-Galactose 1-phosphate + UDP-glucose <=> UDP-alpha-D-galactose + D-Glucose 1-phosphate. UDP-glucose + alpha-D-Galactose 1-phosphate <=> D-Glucose 1-phosphate + UDP-alpha-D-galactose (R00955, EC 2.7.7.12). Catalysed by UDPglucose--hexose-1-phosphate uridylyltransferase: GALT (116940386).
(4) UDP-alpha-D-galactose <=> UDP-glucose. UDP-glucose <=> UDP-alpha-D-galactose (R00291, EC 5.1.3.2). Catalysed by UDP-glucose 4-epimerase: GALE (116946606).

## Further reactions
  D-Tagatose 6-phosphate <=> D-Tagatose 1,6-bisphosphate. D-Tagatose 6-phosphate + ATP <=> D-Tagatose 1,6-bisphosphate + ADP (R03236, EC 2.7.1.11). Catalysed by 6-phosphofructokinase 1: PFKP (116938804), 116941058, 116945286, 116948704.
  D-Tagatose 6-phosphate <=> D-Tagatose 1,6-bisphosphate. CTP + D-Tagatose 6-phosphate <=> CDP + D-Tagatose 1,6-bisphosphate (R03237, EC 2.7.1.11). Catalysed by 6-phosphofructokinase 1: PFKP, 116941058, 116945286, 116948704.
  D-Tagatose 6-phosphate <=> D-Tagatose 1,6-bisphosphate. UTP + D-Tagatose 6-phosphate <=> UDP + D-Tagatose 1,6-bisphosphate (R03238, EC 2.7.1.11). Catalysed by 6-phosphofructokinase 1: PFKP, 116941058, 116945286, 116948704.
  D-Tagatose 6-phosphate <=> D-Tagatose 1,6-bisphosphate. ITP + D-Tagatose 6-phosphate <=> IDP + D-Tagatose 1,6-bisphosphate (R03239, EC 2.7.1.11). Catalysed by 6-phosphofructokinase 1: PFKP, 116941058, 116945286, 116948704.
  UDP-alpha-D-galactose => Lactose. UDP-alpha-D-galactose + D-Glucose <=> UDP + Lactose (R00503, EC 2.4.1.22). Catalysed by beta-1,4-galactosyltransferase 1: 116951833; beta-1,4-galactosyltransferase 2: 116948918, 116948919, 116948920, 116955428, 116958747.
  Lactose => alpha-D-Glucose + D-Galactose. Lactose + H2O <=> alpha-D-Glucose + D-Galactose (R01678, EC 3.2.1.108, 3.2.1.23). Catalysed by lactase-phlorizin hydrolase: LCT (116937990); beta-galactosidase: 116943958.
  alpha-D-Glucose <=> alpha-D-Glucose 6-phosphate. ATP + alpha-D-Glucose <=> ADP + alpha-D-Glucose 6-phosphate (R01786, EC 2.7.1.1, 2.7.1.2). Catalysed by hexokinase: 116936811, 116940736, 116944686; glucokinase: GCK (116940633).
  alpha-D-Glucose 6-phosphate <=> alpha-D-Glucose. alpha-D-Glucose 6-phosphate + H2O <=> alpha-D-Glucose + Orthophosphate (R01788, EC 3.1.3.9). Catalysed by glucose-6-phosphatase: 116947076, 116949542, G6PC1 (116954788).
  alpha-D-Galactosyl-(1->3)-1D-myo-inositol <=> D-Galactose + myo-Inositol. alpha-D-Galactosyl-(1->3)-1D-myo-inositol + H2O <=> myo-Inositol + D-Galactose (R01194, EC 3.2.1.22). Catalysed by alpha-galactosidase: GLA (116943621).
  Raffinose => Sucrose. Raffinose + H2O <=> D-Galactose + Sucrose (R01103, EC 3.2.1.22). Catalysed by alpha-galactosidase: GLA.
  Sucrose => D-Glucose + D-Fructose. Sucrose + H2O <=> D-Fructose + D-Glucose (R00801, EC 3.2.1.20). Catalysed by alpha-glucosidase: 116949306, 116954896; maltase-glucoamylase: 116954442; lysosomal alpha-glucosidase: GAA (116956654).
  Melibiose => D-Galactose + D-Glucose. Melibiose + H2O <=> D-Galactose + D-Glucose (R01101, EC 3.2.1.22). Catalysed by alpha-galactosidase: GLA.
  Stachyose => D-Galactose + Raffinose. Stachyose + H2O <=> Raffinose + D-Galactose (R03634, EC 3.2.1.22). Catalysed by alpha-galactosidase: GLA.
  D-Gal alpha 1->6D-Gal alpha 1->6D-Glucose => Melibiose + D-Galactose. D-Gal alpha 1->6D-Gal alpha 1->6D-Glucose + H2O <=> D-Galactose + Melibiose (R05549, EC 3.2.1.22). Catalysed by alpha-galactosidase: GLA.
  D-Glucose 1-phosphate <=> UDP-glucose. UTP + D-Glucose 1-phosphate <=> Diphosphate + UDP-glucose (R00289, EC 2.7.7.9). Catalysed by UTP--glucose-1-phosphate uridylyltransferase: 116947883, UGP2 (116953835).
  D-Glucose 1-phosphate <=> alpha-D-Glucose 6-phosphate (R00959, EC 5.4.2.2). Catalysed by phosphoglucomutase: PGM1 (116951862); phosphoglucomutase / phosphopentomutase: PGM2 (116942977).
  3-beta-D-Galactosyl-sn-glycerol <=> Glycerol + D-Galactose. 3-beta-D-Galactosyl-sn-glycerol + H2O <=> D-Galactose + Glycerol (R01104, EC 3.2.1.22). Catalysed by alpha-galactosidase: GLA.
  Epimelibiose <=> D-Mannose + D-Galactose. Epimelibiose + H2O <=> D-Mannose + D-Galactose (R01329, EC 3.2.1.22). Catalysed by alpha-galactosidase: GLA.
  Melibiitol <=> D-Sorbitol + D-Galactose. Melibiitol + H2O <=> D-Sorbitol + D-Galactose (R02926, EC 3.2.1.22). Catalysed by alpha-galactosidase: GLA.
